Ether lipid biosynthesis in Drosophila melanogaster

Class: Glycerolipid metabolism. Proteins placed by automatic annotation (unreviewed entries).

Member: alkylglycerone-phosphate synthase (EC 2.5.1.26). Genes: CG10253-RA (D5SHU3)
  a long chain fatty alcohol + a 1-acylglycerone 3-phosphate = a 1-O-alkylglycerone 3-phosphate + a long-chain fatty acid + H(+) [RHEA:36171]
